# Nucleotide metabolism > purines > extracellular ATP

Organism: Solanum lycopersicum
Source: MapMan bin assignment (MapMan store resource 539)

Nucleotide metabolism > purines > extracellular ATP > ATP exporter (ANT1) (1):
Solyc08g063010

Nucleotide metabolism > purines > extracellular ATP > apyrase (APY) (1):
- LOC101268182 (probable apyrase 6)

Nucleotide metabolism > purines > extracellular ATP > adenosine proton symporter (ENT3) (5):
- LOC101248938 (equilibrative nucleotide transporter 3-like)
- LOC101249516 (equilibrative nucleotide transporter 3-like)
- LOC101261275 (equilibrative nucleotide transporter 3-like)
- LOC101266190 (equilibrative nucleotide transporter 3-like)
- Solyc10g005450

Nucleotide metabolism > purines > extracellular ATP > nucleoside hydrolase (NSH3) (5):
LOC101244900 Solyc01g080550 Solyc01g080560 Solyc01g080580 Solyc01g080700

Nucleotide metabolism > purines > extracellular ATP > adenine uptake transporter (AZG) (2):
LOC101260123, LOC101259342

Identifier: 6.1.6
Parent bin: Nucleotide metabolism > purines
Child terms with annotated genes: Nucleotide metabolism > purines > extracellular ATP > ATP exporter (ANT1) (1); Nucleotide metabolism > purines > extracellular ATP > apyrase (APY) (1); Nucleotide metabolism > purines > extracellular ATP > adenosine proton symporter (ENT3) (5); Nucleotide metabolism > purines > extracellular ATP > nucleoside hydrolase (NSH3) (5); Nucleotide metabolism > purines > extracellular ATP > adenine uptake transporter (AZG) (2)
